7,8-dihydroneopterin triphosphate biosynthesis in Tsukamurella pulmonis

Class: Cofactor biosynthesis. Proteins placed by automatic annotation (unreviewed entries).

Sub-pathway: 7,8-dihydroneopterin triphosphate from GTP
Step 1 of 1: GTP cyclohydrolase I (EC 3.5.4.16). Genes: folE (SAMN04489765_4247, A0A1H1HIR8)
  GTP + H2O = 7,8-dihydroneopterin 3'-triphosphate + formate + H(+) [RHEA:17473]
